Organism: Petunia axillaris
Source: MapMan bin assignment (PLAZA 5.0)

Genes assigned to this bin (1):
- Peaxi162Scf00786g00438

MapMan bin: Cell cycle organisation > mitosis and meiosis > chromosome segregation > centromere assembly and maintenance > histone H3 variant (CENH3)
Identifier: 13.3.2.2.3
Parent bin: Cell cycle organisation > mitosis and meiosis > chromosome segregation > centromere assembly and maintenance
